Carotenoid biosynthesis - Exiguobacterium sp. U13-1
KEGG pathway exu00906
Organism: Exiguobacterium sp. U13-1 (Prokaryotes > Bacteria > Bacilli > Exiguobacterium)
Genes are placed on KEGG's reference pathway by orthology. The organism may not use every step.
Class: Metabolism > Metabolism of terpenoids and polyketides

[Staphyloxanthin biosynthesis, bacteria, farnesyl-PP => staphyloxanthin (module M01038, partly present)]
(1) trans,trans-Farnesyl diphosphate => Presqualene diphosphate. 2 trans,trans-Farnesyl diphosphate <=> Diphosphate + Presqualene diphosphate (R00702, EC 2.5.1.96). Catalysed by 4,4'-diapophytoene synthase: ESP131_06325.
(2) Presqualene diphosphate => 4,4'-Diapophytoene. Presqualene diphosphate <=> 4,4'-Diapophytoene + Diphosphate (R09793, EC 2.5.1.96). Catalysed by 4,4'-diapophytoene synthase: ESP131_06325.
(3) 4,4'-Diapophytoene => 4,4'-Diaponeurosporene. 4,4'-Diapophytoene + 3 FAD <=> 4,4'-Diaponeurosporene + 3 FADH2 (R07653, EC 1.3.8.2). Catalysed by 4,4'-diapophytoene desaturase: ESP131_06315.
(4) 4,4'-Diaponeurosporene => 4,4'-Diaponeurosporen-4-al. 4,4'-Diaponeurosporene + 2 Reduced acceptor + 2 Oxygen <=> 4,4'-Diaponeurosporen-4-al + 2 Acceptor + 3 H2O (R09727, EC 1.14.99.44). Catalysed by diapolycopene oxygenase: ESP131_05155, ESP131_06330.
(5) 4,4'-Diaponeurosporen-4-al => 4,4'-Diaponeurosporenic acid. 4,4'-Diaponeurosporen-4-al + Reduced acceptor + Oxygen <=> 4,4'-Diaponeurosporenic acid + Acceptor + H2O (R09728, EC 1.2.99.-). Catalysed by diapolycopene oxygenase: ESP131_05155, ESP131_06330.
(6) 4,4'-Diaponeurosporenic acid => Glucosyl-4,4'-diaponeurosporenoate. Reaction R07655. No gene is listed for this step.
(7) Glucosyl-4,4'-diaponeurosporenoate => Staphyloxanthin. Reaction R07656. No gene is listed for this step.

[Further reactions]
* 15-cis-Phytoene => all-trans-Phytofluene. 15-cis-Phytoene + Acceptor <=> all-trans-Phytofluene + Reduced acceptor (R09692, EC 1.3.99.28, 1.3.99.29, 1.3.99.31). Catalysed by phytoene desaturase: ESP131_06320.
* all-trans-Phytofluene => all-trans-zeta-Carotene. all-trans-Phytofluene + Acceptor <=> all-trans-zeta-Carotene + Reduced acceptor (R04787, EC 1.3.99.28, 1.3.99.29, 1.3.99.31). Catalysed by phytoene desaturase: ESP131_06320.
* all-trans-zeta-Carotene => all-trans-Neurosporene. all-trans-zeta-Carotene + Reduced acceptor + Oxygen <=> all-trans-Neurosporene + 2 H2O + Acceptor (R04798, EC 1.3.99.26, 1.3.99.28, 1.3.99.31). Catalysed by phytoene desaturase: ESP131_06320.
* all-trans-Neurosporene => Lycopene. all-trans-Neurosporene + Reduced acceptor + Oxygen <=> Lycopene + Acceptor + 2 H2O (R04800, EC 1.3.99.26, 1.3.99.31). Catalysed by phytoene desaturase: ESP131_06320.
* 4,4'-Diaponeurosporene => 4,4'-Diaponeurosporenic acid. 4,4'-Diaponeurosporene + 3 Reduced acceptor + 3 Oxygen <=> 4,4'-Diaponeurosporenic acid + 3 Acceptor + 4 H2O (R07654). Catalysed by diapolycopene oxygenase: ESP131_05155, ESP131_06330.
* 4,4'-Diaponeurosporene => 4,4'-Diapolycopene. 4,4'-Diaponeurosporene + FAD <=> 4,4'-Diapolycopene + FADH2 (R09746, EC 1.3.8.2). Catalysed by 4,4'-diapophytoene desaturase: ESP131_06315.
* 4,4'-Diapolycopene => 4,4'-Diapolycopenedial. 4,4'-Diapolycopene + 4 Reduced acceptor + 4 Oxygen <=> 4,4'-Diapolycopenedial + 4 Acceptor + 6 H2O (R09671, EC 1.14.99.44). Catalysed by diapolycopene oxygenase: ESP131_05155, ESP131_06330.
